Phenylalanine metabolism in Butyricimonas synergistica DSM 23225
Subsystem of AGORA2 Butyricimonas synergistica DSM 23225, a genome-scale metabolic model of Butyricimonas synergistica DSM 23225, version 2.01. It holds 10 reactions and 12 genes.

1. 3-deoxy-D-arabino-heptulosonate 7-phosphate synthetase, EC 4.1.2.15
   D-Erythrose 4-phosphate + H2O + Phosphoenolpyruvate -> 2-Dehydro-3-deoxy-D-arabino-heptonate 7-phosphate + phosphate  (cytosol)
   Genes: unknown gene and g.29568.CDS.2826 and unknown gene

2. 3-dehydroquinate synthase, EC 4.2.3.4
   2-Dehydro-3-deoxy-D-arabino-heptonate 7-phosphate -> 3-Dehydroquinate + phosphate  (cytosol)
   Genes: g.29568.CDS.3554

3. 3-dehydroquinate dehydratase, irreversible, EC 4.2.1.10
   3-Dehydroquinate -> 3-Dehydroshikimate + H2O  (cytosol)
   Genes: g.29568.CDS.1630

4. shikimate dehydrogenase, EC 1.1.1.25
   3-Dehydroshikimate + H+ + NADPH <-> NADP+ + Shikimate  (cytosol)
   Genes: g.29568.CDS.2091

5. shikimate kinase, EC 2.7.1.71
   ATP + Shikimate -> ADP + H+ + Shikimate 5-phosphate  (cytosol)
   Genes: 1121129.3.1254_1.peg

6. 3-phosphoshikimate 1-carboxyvinyltransferase, EC 2.5.1.19
   Phosphoenolpyruvate + Shikimate 5-phosphate <-> 5-O-(1-Carboxyvinyl)-3-phosphoshikimate + phosphate  (cytosol)
   Genes: 1121129.3.3176.peg

7. chorismate synthase, EC 4.2.3.5
   5-O-(1-Carboxyvinyl)-3-phosphoshikimate -> chorismate + phosphate  (cytosol)
   Genes: 1121129.3.983_9.peg

8. chorismate mutase, EC 5.4.99.5
   chorismate -> Prephenate  (cytosol)
   Genes: 1121129.3.2134_10.peg

9. L-arogenate:2-oxoglutarate aminotransferase, EC 2.6.1.57
   L-Arogenate + Oxaloacetate <-> L-aspartate + Prephenate  (cytosol)
   Genes: 1121129.3.1294_20.peg or 1121129.3.1369_21.peg or 1121129.3.2155_21.peg or 1121129.3.2531_20.peg

10. Phenylalanine Transaminase, EC 2.6.1.1, 2.6.1.42, 2.6.1.5, 2.6.1.57, 2.6.1.58, 2.6.1.9
   2-Oxoglutarate + L-phenylalanine <-> L-glutamate + keto-phenylpyruvate  (cytosol)
   Genes: 1121129.3.1294_20.peg or 1121129.3.1369_21.peg or 1121129.3.2155_21.peg or 1121129.3.2531_20.peg